L-arabinan degradation in Colletotrichum musicola

Class: Glycan metabolism. Proteins placed by automatic annotation (unreviewed entries).

Other members. Genes: CMUS01_14216 (A0A8H6J625), CMUS01_12961 (A0A8H6JGU7), CMUS01_12548 (A0A8H6JLR4), CMUS01_06095 (A0A8H6KPE1), CMUS01_04724 (A0A8H6KVP2), CMUS01_07639 (A0A8H6NET6)
